A KEGG organism pathway
Organism: Weissella koreensis (Prokaryotes > Bacteria > Bacilli > Weissella)
Projected from a reference pathway through KEGG orthologs, so not all of it need apply to this organism.

## Reactions
- 1-Acyl-sn-glycerol 3-phosphate => Phosphatidate. Phosphatidate + CoA <=> 1-Acyl-sn-glycerol 3-phosphate + Acyl-CoA (R02241, EC 2.3.1.51). Catalysed by 1-acyl-sn-glycerol-3-phosphate acyltransferase: WKK_05910.
- Glycerol => sn-Glycerol 3-phosphate. ATP + Glycerol <=> ADP + sn-Glycerol 3-phosphate (R00847, EC 2.7.1.30). Catalysed by glycerol kinase: glpK (WKK_02540), WKK_00760.
- Acyl phosphate + sn-Glycerol 3-phosphate => 1-Acyl-sn-glycerol 3-phosphate. Acyl phosphate + sn-Glycerol 3-phosphate <=> 1-Acyl-sn-glycerol 3-phosphate + Orthophosphate (R12241, EC 2.3.1.275). Catalysed by acyl phosphate:glycerol-3-phosphate acyltransferase: WKK_05880.
- 1,2-Diacyl-sn-glycerol => Phosphatidate. ATP + 1,2-Diacyl-sn-glycerol <=> ADP + Phosphatidate (R02240, EC 2.7.1.107). Catalysed by diacylglycerol kinase (ATP): WKK_05530.
- Diglucosyldiacylglycerol => Glycerophosphoglycoglycerolipid. Phosphatidylglycerol + Diglucosyldiacylglycerol <=> 1,2-Diacyl-sn-glycerol + Glycerophosphoglycoglycerolipid (R05081, EC 2.7.8.20). Catalysed by lipoteichoic acid synthase: WKK_01915, WKK_03885.
- 1,2-Diacyl-sn-glycerol => 1,2-Diacyl-3-alpha-D-glucosyl-sn-glycerol. UDP-glucose + 1,2-Diacyl-sn-glycerol <=> UDP + 1,2-Diacyl-3-alpha-D-glucosyl-sn-glycerol (R10850, EC 2.4.1.337). Catalysed by 1,2-diacylglycerol 3-alpha-glucosyltransferase: WKK_01935.
- alpha-Kojibiosyldiacylglycerol => Glycerophosphoglycoglycerolipid. Phosphatidylglycerol + alpha-Kojibiosyldiacylglycerol <=> 1,2-Diacyl-sn-glycerol + Glycerophosphoglycoglycerolipid (R10849, EC 2.7.8.20). Catalysed by lipoteichoic acid synthase: WKK_01915, WKK_03885.
- D-Glycerate => 2-Phospho-D-glycerate. D-Glycerate + ATP <=> 2-Phospho-D-glycerate + ADP (R08572, EC 2.7.1.165). Catalysed by glycerate 2-kinase: WKK_02040.
- Acyl-[acyl-carrier protein] => Acyl phosphate. Acyl-[acyl-carrier protein] + Orthophosphate <=> Acyl phosphate + Acyl-carrier protein (R12240, EC 2.3.1.274). Catalysed by phosphate acyltransferase: WKK_00610.

The pathway described above: Glycerolipid metabolism - Weissella koreensis
KEGG pathway wko00561
Class: Metabolism > Lipid metabolism
